A KEGG organism pathway
Organism: Moraxella sp. FZFQ2102 (Prokaryotes > Bacteria > other Gammaproteobacteria > Moraxella)
Projected from a reference pathway through KEGG orthologs, so not all of it need apply to this organism.

Reactions:
  Links L-Aspartate 4-semialdehyde and L-2,4-Diaminobutanoate. L-Glutamate + L-Aspartate 4-semialdehyde <=> 2-Oxoglutarate + L-2,4-Diaminobutanoate (R06977, EC 2.6.1.76). Catalysed by diaminobutyrate-2-oxoglutarate transaminase: NGM44_02490.
  Links L-2,4-Diaminobutanoate and 1,3-Diaminopropane. L-2,4-Diaminobutanoate <=> 1,3-Diaminopropane + CO2 (R07650, EC 4.1.1.86). Catalysed by L-2,4-diaminobutyrate decarboxylase: NGM44_02455.

Name of this pathway: Biosynthesis of various siderophores - Moraxella sp. FZFQ2102
KEGG pathway mora00975
Class: Metabolism > Biosynthesis of other secondary metabolites
